Exopolysaccharide biosynthesis - Ancylobacter pratisalsi
KEGG pathway apra00543
Organism: Ancylobacter pratisalsi (Prokaryotes > Bacteria > Alphaproteobacteria > Ancylobacter)
Genes are placed on KEGG's reference pathway by orthology. The organism may not use every step.
Class: Metabolism > Glycan biosynthesis and metabolism

Extracellular polysaccharides or exopolysaccharides (EPS) are diverse macromolecules synthesized by microorganisms and secreted into the surrounding environment. Major parts of biofilms for bacterial communities are formed by exopolysaccharides, such as colonic acid, alginate, Psl polysaccharide, poly-N-acetyl-glucosamine and vibrio polysaccharide. Other examples of EPSs include amylovoran and stewartan in plant-pathogenic bacteria, as well as industrially used xanthan.

Genes:
G3A50_11555: WcaI family glycosyltransferase [K03208]
G3A50_00475: exopolysaccharide biosynthesis polyprenyl glycosylphosphotransferase [K20997]
G3A50_03645: serine acetyltransferase [K00640; EC 2.3.1.30]
cysE (G3A50_19205): serine O-acetyltransferase [K00640; EC 2.3.1.30]
